Folate biosynthesis in Xylanimonas cellulosilytica DSM 15894

Genome GCF_000024965.1 (Actinomycetota); 7 of 9 orthologous groups present.

- FolE, GTP cyclohydrolase I (COG0302; EC 3.5.4.16): XCEL_RS14995 (WP_012879734.1, 202 aa)
  GTP + H2O = 7,8-dihydroneopterin 3'-triphosphate + formate + H(+)
- NIF3, GTP cyclohydrolase II (COG0327; EC 3.5.4.16): XCEL_RS00200 (WP_012876823.1, 271 aa), XCEL_RS10475 (WP_012878845.1, 290 aa)
  GTP + H2O = 7,8-dihydroneopterin 3'-triphosphate + formate + H(+)
- FolB, Dihydroneopterin aldolase (COG1539; EC 4.1.2.25): XCEL_RS14985 (WP_012879732.1, 612 aa)
  7,8-dihydroneopterin = 6-hydroxymethyl-7,8-dihydropterin + glycolaldehyde
- FolK, 7,8-dihydro-6-hydroxymethylpterin-pyrophosphokinase (COG0801; EC 2.7.6.3): XCEL_RS14985 (WP_012879732.1, 612 aa)
  6-hydroxymethyl-7,8-dihydropterin + ATP = (7,8-dihydropterin-6-yl)methyl diphosphate + AMP + H(+)
- FolP, Dihydropteroate synthase (COG0294; EC 2.5.1.15): XCEL_RS04885 (WP_012877751.1, 323 aa), XCEL_RS14990 (WP_148221012.1, 289 aa)
  (7,8-dihydropterin-6-yl)methyl diphosphate + 4-aminobenzoate = 7,8-dihydropteroate + diphosphate
- FolC, Folylpolyglutamate synthase/Dihydrofolate synthase (COG0285; EC 6.3.2.12;EC 6.3.2.17): XCEL_RS05770 (WP_012877922.1, 468 aa)
  7,8-dihydropteroate + L-glutamate + ATP = 7,8-dihydrofolate + ADP + phosphate + H(+); (6S)-5,6,7,8-tetrahydrofolyl-(gamma-L-Glu)(n) + L-glutamate + ATP = (6S)-5,6,7,8-tetrahydrofolyl-(gamma-L-Glu)(n+1) + ADP + phosphate + H(+)
- FolA, Dihydrofolate reductase (COG0262; EC 1.5.1.3): XCEL_RS00925 (WP_012876965.1, 204 aa), XCEL_RS04510 (WP_012877676.1, 199 aa), XCEL_RS07035 (WP_012878173.1, 209 aa), XCEL_RS08805 (WP_012878517.1, 187 aa), XCEL_RS09020 (WP_012878559.1, 180 aa), XCEL_RS09415 (WP_012878637.1, 206 aa), XCEL_RS14275 (WP_012879589.1, 185 aa)
  (6S)-5,6,7,8-tetrahydrofolate + NADP(+) = 7,8-dihydrofolate + NADPH + H(+)
Not found in this genome: FolE2 (COG1469), PhoA (COG1785)
